One subsystem of EMBL GEMs Oenococcus kitaharae DSM 17330, a genome-scale metabolic model of Oenococcus kitaharae DSM 17330: 8 reactions and 1 gene.
The model file names no subsystems; reactions are grouped by the subsystem or pathway that their identifiers have in BiGG, VMH, KEGG or MetaCyc, so a group may be only a fragment of its pathway.

- 2-Dehydro-D-gluconate [extracellular space] <-> 2-Dehydro-D-gluconate [periplasm]. Ketogluconate transport via diffusion  extracellular to periplasm, no gene assigned.
- 2-Oxobutanoate [extracellular space] <-> 2-Oxobutanoate [periplasm]. 2-oxobutanoate transport via diffusion (extracellular to periplasm), no gene assigned.
- 3-Oxoadipate [extracellular space] <-> 3-Oxoadipate [periplasm]. 3OXOADPt LPAREN ex RPAREN, no gene assigned.
- Adenosine [extracellular space] <-> Adenosine [periplasm]. Adenosine transport via diffusion (extracellular to periplasm), no gene assigned.
- Butanol [extracellular space] <-> Butanol [periplasm]. Butanol transport via diffusion (extracellular to periplasm), no gene assigned.
- Catechol [extracellular space] <-> Catechol [periplasm]. Catechol transport via diffusion  extracellular to periplasm, no gene assigned.
- 4-Hydroxyphenylacetate [extracellular space] <-> 4-Hydroxyphenylacetate [periplasm]. 4-hydroxyphenylacetate transport via diffusion (extracellular to periplasm), encoded by OKIT_RS03065 [WP_007745221_1].
- H+ [periplasm] + Salmochelin-S4-Fe-III [extracellular space] -> H+ [cytosol] + Salmochelin-S4-Fe-III [periplasm]. Salmochelin S4 Fe III transport via ton system extracellular, no gene assigned.

Subsystem: Transport, Outer Membrane